RNA processing > RNA modification > tRNA maturation > threonylcarbamoyl-AMP synthase (SUA5)
Marchantia polymorpha, MapMan bin assignment (MapMan store resource 538)

Identifier: 16.2.4.1
Parent bin: RNA processing > RNA modification > tRNA maturation

Genes assigned to this bin (1):
- mapoly0053s0017
